Oxidative Phosphorylation in Oleiphilus messinensis ME102
Subsystem of EMBL GEMs Oleiphilus messinensis ME102, a genome-scale metabolic model of Oleiphilus messinensis ME102. It holds 23 reactions and 44 genes.
The model file names no subsystems; reactions are grouped by the subsystem or pathway that their identifiers have in BiGG, VMH, KEGG or MetaCyc, so a group may be only a fragment of its pathway.

reaction | equation | compartment | EC | gene rule | PMID
ATP synthase (four protons for one ATP) (periplasm) | ADP [cytosol] + Phosphate [cytosol] + 4 H+ [periplasm] => ATP [cytosol] + 3 H+ [cytosol] + H2O [cytosol] | several | 3.6.3.14 | WP_087464251.1 and WP_087464252.1 and WP_087464253.1 and WP_087464254.1 and WP_087464255.1 and WP_087464256.1 and WP_087464257.1 and WP_087464258.1 | -
Cytochrome oxidase bd (ubiquinol-8: 2 protons) (periplasm) | 2 H+ [cytosol] + 0.5 O2 [cytosol] + Ubiquinol-8 [cytosol] => H2O [cytosol] + Ubiquinone-8 [cytosol] + 2 H+ [periplasm] | several | - | WP_087463690.1 and WP_087463691.1 | -
Formate dehydrogenase (quinone-8: 2 protons) | Formate [cytosol] + 3 H+ [cytosol] + Ubiquinone-8 [cytosol] => CO2 [cytosol] + Ubiquinol-8 [cytosol] + 2 H+ [extracellular space] | several | 1.2.2.1 | WP_087461468.1 | -
Glycerol-3-phosphate dehydrogenase (ubiquinone-8) | Glycerol 3-phosphate + Ubiquinone-8 => Dihydroxyacetone phosphate + Ubiquinol-8 | cytosol | - | WP_087460411.1 or WP_087462619.1 | -
Glycerol-3-phosphate dehydrogenase (menaquinone-8) | Glycerol 3-phosphate + Menaquinone 8 => Dihydroxyacetone phosphate + Menaquinol 8 | cytosol | - | WP_087462619.1 | -
Glucose dehydrogenase (ubiquinone-8 as acceptor) (periplasm) | Ubiquinone-8 [cytosol] + D-Glucose [periplasm] + H2O [periplasm] => Ubiquinol-8 [cytosol] + D-Gluconate [periplasm] + H+ [periplasm] | several | - | WP_087461709.1 | -
D-lactate dehydrogenase | D-Lactate + Ubiquinone-8 => Pyruvate + Ubiquinol-8 | cytosol | - | WP_087464578.1 | -
L-Lactate dehydrogenase (ubiquinone) | L-Lactate + Ubiquinone-8 => Pyruvate + Ubiquinol-8 | cytosol | 1.1.2.3 | WP_087460758.1 and WP_087460759.1 and WP_087460760.1 | -
L-Lactate dehydrogenase (menaquinone) | L-Lactate + Menaquinone 8 => Menaquinol 8 + Pyruvate | cytosol | 1.1.2.3 | WP_087460758.1 and WP_087460759.1 and WP_087460760.1 | -
NADH dehydrogenase (menaquinone-8 & 0 protons) | H+ + Menaquinone 8 + Nicotinamide adenine dinucleotide - reduced => Menaquinol 8 + Nicotinamide adenine dinucleotide | cytosol | - | WP_087462543.1 or WP_087462683.1 | -
NADH dehydrogenase (ubiquinone-8 ) | H+ + Nicotinamide adenine dinucleotide - reduced + Ubiquinone-8 => Nicotinamide adenine dinucleotide + Ubiquinol-8 | cytosol | - | WP_087462683.1 | -
NADPH Quinone Reductase (Ubiquinone-8) | H+ + Nicotinamide adenine dinucleotide phosphate - reduced + Ubiquinone-8 => Nicotinamide adenine dinucleotide phosphate + Ubiquinol-8 | cytosol | - | WP_087461139.1 | -
NADPH Quinone Reductase (Menaquinone-8) | H+ + Menaquinone 8 + Nicotinamide adenine dinucleotide phosphate - reduced => Menaquinol 8 + Nicotinamide adenine dinucleotide phosphate | cytosol | - | WP_087462543.1 | -
NAD transhydrogenase | Nicotinamide adenine dinucleotide + Nicotinamide adenine dinucleotide phosphate - reduced => Nicotinamide adenine dinucleotide - reduced + Nicotinamide adenine dinucleotide phosphate | cytosol | 1.6.1.3 | WP_087461629.1 | -
Nitrite Reductase (NADH) | 5 H+ + 3 Nicotinamide adenine dinucleotide - reduced + Nitrite => 2 H2O + 3 Nicotinamide adenine dinucleotide + Ammonium | cytosol | 1.7.1.4 | WP_087461241.1 and WP_087461242.1 | -
QRr | H+ + Nicotinamide adenine dinucleotide phosphate - reduced + Ubiquinone => Nicotinamide adenine dinucleotide phosphate + Ubiquinol | cytosol | - | WP_087461648.1 | -
Succinate dehydrogenase (irreversible) | Ubiquinone-8 + Succinate => Fumarate + Ubiquinol-8 | cytosol | - | WP_087462369.1 and WP_087462370.1 and WP_087462371.1 and WP_087462372.1 | -
Thioredoxin reductase (NADPH) | H+ + Nicotinamide adenine dinucleotide phosphate - reduced + Oxidized thioredoxin => Nicotinamide adenine dinucleotide phosphate + Reduced thioredoxin | cytosol | 1.8.1.9 | WP_087459449.1 or WP_087461165.1 or WP_087462765.1 or (WP_087459429.1 and WP_087461165.1) | -
CYO1b | 0.5 O2 + 2 Ferrocytochrome c C42H53FeN8O6S2 => H2O + 2 Ferricytochrome c | cytosol | - | (WP_087461326.1 and WP_087461327.1 and WP_087461328.1 and WP_087461329.1) or (WP_087462186.1 and WP_087462187.1 and WP_087462188.1 and WP_087462189.1) | -
CYO1 KT | 2 H+ [cytosol] + Ubiquinol-8 [cytosol] + 2 Ferricytochrome c [cytosol] => Ubiquinone-8 [cytosol] + 2 H+ [periplasm] + 2 Ferrocytochrome c C42H53FeN8O6S2 [cytosol] | several | - | WP_087463455.1 and WP_087463456.1 and WP_087463457.1 | -
Glycerol-3-phosphate dehydrogenase (demethylmenaquinone-8) | 2-Demethylmenaquinone 8 + Glycerol 3-phosphate => 2-Demethylmenaquinol 8 + Dihydroxyacetone phosphate | cytosol | 1.1.99.5 | WP_087462619.1 | -
Tetrathionate Dehydrogenase Demethylmenaquinol 8 periplasm | 2-Demethylmenaquinol 8 [cytosol] + Tetrathionate [periplasm] => 2-Demethylmenaquinone 8 [cytosol] + 2 H+ [periplasm] + 2 Thiosulfate [periplasm] | several | - | - | -
NADH dehydrogenase (demethylmenaquinone-8 & 0 protons) | 2-Demethylmenaquinone 8 + H+ + Nicotinamide adenine dinucleotide - reduced => 2-Demethylmenaquinol 8 + Nicotinamide adenine dinucleotide | cytosol | - | WP_087462683.1 | -

Genes: WP_087464251.1, WP_087464252.1, WP_087464253.1, WP_087464254.1, WP_087464255.1, WP_087464256.1, WP_087464257.1, WP_087464258.1, WP_087461326.1, WP_087461327.1, WP_087461328.1, WP_087461329.1, WP_087462186.1, WP_087462187.1, WP_087462188.1, WP_087462189.1, WP_087463455.1, WP_087463456.1, WP_087463457.1, WP_087463690.1, WP_087463691.1, WP_087461468.1, WP_087460411.1, WP_087462619.1, WP_087461709.1, WP_087464578.1, WP_087460758.1, WP_087460759.1, WP_087460760.1, WP_087462543.1, WP_087462683.1, WP_087461139.1, WP_087461629.1, WP_087461241.1, WP_087461242.1, WP_087461648.1, WP_087462369.1, WP_087462370.1, WP_087462371.1, WP_087462372.1, WP_087459449.1, WP_087461165.1, WP_087462765.1, WP_087459429.1